putrescine biosynthesis II

Organism: Zea mays M162W
Source: MaizeGDB_E2P2_M162W E2P2 pathway table (computationally predicted pathway/genome database)

Reaction steps:
1. L-arginine + H+ => agmatine + CO2 (EC 4.1.1.19; ARGDECARBOX-RXN; location: periplasm (sensu Gram-negative Bacteria), cytosol)
   enzyme: arginine decarboxylase, encoded by Zm00033ab067680, Zm00033ab126300, Zm00033ab196990, Zm00033ab375030, Zm00033ab379020, Zm00033ab400240, Zm00033ab444020
2. H2O + agmatine => ammonium + N-carbamoylputrescine (EC 3.5.3.12; AGMATINE-DEIMINASE-RXN)
   enzyme: agmatine deiminase, encoded by Zm00033ab449750
3. 2 H+ + N-carbamoylputrescine + H2O => putrescine + CO2 + ammonium (EC 3.5.1.53; N-CARBAMOYLPUTRESCINE-AMIDASE-RXN)
   enzyme: N-carbamoylputrescine amidase, encoded by Zm00033ab257090

Genes (9): Zm00033ab067680, Zm00033ab126300, Zm00033ab196990, Zm00033ab375030, Zm00033ab379020, Zm00033ab400240, Zm00033ab444020, Zm00033ab449750, Zm00033ab257090

Identifier: PWY-43
Pathway class: Putrescine Biosynthesis
Part of: superpathway of polyamine biosynthesis II
Linked pathways: putrescine -> spermidine biosynthesis I
Evidence in the reference record: computational

Summary (from the reference record of this pathway):
General Information: The polyamines (the most common of which are putrescine, spermidine and spermine) are a group of positively charged organic polycations that are involved in many biological processes, including binding to nucleic acids, stabilizing membranes, and stimulating several enzymes. In plants, polyamines have been involved in senescence and morphogenesis [PMID 11537482]. Their specific molecular functions in vivo are however not yet fully understood. putrescine and spermidine are found in all life forms, and spermine is found mostly in eukaryotes. putrescine is formed from L-arginine by arginine decarboxylase (ADC) (this pathway or, putatively, via putrescine biosynthesis I). [Note: putrescine can also be formed directly from L-ornithine by ornithine decarboxylase (ODC; EC 4.1.1.7). However, it has been shown in the literature that Arabidopsis thaliana most likely lacks enzymes catalyzing reaction EC 4.1.1.17 [PMID 11576438] (but is present in other plant species).] There are two flavors of the ADC pathway. In both cases L-arginine is first converted to agmatine by a biosynthetic arginine decarboxylase. However, in enterobacteria and mycobacteria agmatine is converted directly to putrescine by the enzyme agmatinase (this pathway), while in higher plants, Pseudomonas spp., Aeromonas spp., and lactic bacteria, agmatine is first hydrolyzed by agmatine deiminase into N-carbamoylputrescine and ammonia, and putrescine is formed by removal of the ureido group from N-carbamoylputrescine by the enzyme N-carbamoylputrescine amidohydrolase (this pathway).
